NAD(+) biosynthesis in Actinomyces slackii

Class: Cofactor biosynthesis. Proteins placed by automatic annotation (unreviewed entries).

Sub-pathway: nicotinate D-ribonucleotide from nicotinate
Step 1 of 1: nicotinate phosphoribosyltransferase (EC 6.3.4.21). Genes: pncB2 (NCTC11923_01459, A0A448KD19)
  5-phospho-alpha-D-ribose 1-diphosphate + nicotinate + ATP + H2O = nicotinate beta-D-ribonucleotide + ADP + phosphate + diphosphate [RHEA:36163]

Sub-pathway: deamido-NAD(+) from nicotinate D-ribonucleotide
Step 1 of 1: nicotinate-nucleotide adenylyltransferase (EC 2.7.7.18). Genes: nadD (NCTC11923_01597, A0A448KDE0)
  nicotinate beta-D-ribonucleotide + ATP + H(+) = deamido-NAD(+) + diphosphate [RHEA:22860]

Sub-pathway: NAD(+) from deamido-NAD(+) (L-Gln route)
Step 1 of 1: NAD(+) synthase (glutamine-hydrolyzing) (EC 6.3.5.1). Genes: nadE (NCTC11923_00209, A0A3S4SMR0)
  deamido-NAD(+) + L-glutamine + ATP + H2O = L-glutamate + AMP + diphosphate + NAD(+) + H(+) [RHEA:24384]
